A KEGG organism pathway
Organism: Leuconostoc gelidum JB7 (Prokaryotes > Bacteria > Bacilli > Leuconostoc)
Projected from a reference pathway through KEGG orthologs, so not all of it need apply to this organism.

Reaction sequence 1
(1) Acetyl-[acyl-carrier protein] + Malonyl-[acyl-carrier protein] => Acetoacetyl-[acp]. Acetyl-[acyl-carrier protein] + Malonyl-[acyl-carrier protein] <=> Acetoacetyl-[acp] + CO2 + Acyl-carrier protein (R04355, EC 2.3.1.179). Catalysed by 3-oxoacyl-[acyl-carrier-protein] synthase II: C269_07475.
(2) Acetoacetyl-[acp] <=> (3R)-3-Hydroxybutanoyl-[acyl-carrier protein]. (3R)-3-Hydroxybutanoyl-[acyl-carrier protein] + NADP+ <=> Acetoacetyl-[acp] + NADPH + H+ (R04533, EC 1.1.1.100). Catalysed by 3-oxoacyl-[acyl-carrier protein] reductase: C269_01160, C269_02265, fabG (C269_04930), C269_07480, C269_08545.
(3) (3R)-3-Hydroxybutanoyl-[acyl-carrier protein] <=> But-2-enoyl-[acyl-carrier protein]. (3R)-3-Hydroxybutanoyl-[acyl-carrier protein] <=> But-2-enoyl-[acyl-carrier protein] + H2O (R04428, EC 4.2.1.59). Catalysed by 3-hydroxyacyl-[acyl-carrier-protein] dehydratase: fabZ (C269_01140), C269_07465, C269_07510.
(4) But-2-enoyl-[acyl-carrier protein] <=> Butyryl-[acp]. Butyryl-[acp] + NAD+ <=> But-2-enoyl-[acyl-carrier protein] + NADH + H+ (R04429, EC 1.3.1.9). Catalysed by enoyl-[acyl-carrier protein] reductase II: C269_07490.
(5) Butyryl-[acp] + Malonyl-[acyl-carrier protein] => 3-Oxohexanoyl-[acp]. Butyryl-[acp] + Malonyl-[acyl-carrier protein] <=> 3-Oxohexanoyl-[acp] + CO2 + Acyl-carrier protein (R04952, EC 2.3.1.179). Catalysed by 3-oxoacyl-[acyl-carrier-protein] synthase II: C269_07475.
(6) 3-Oxohexanoyl-[acp] <=> (3R)-3-Hydroxyhexanoyl-[acyl-carrier protein]. (3R)-3-Hydroxyhexanoyl-[acyl-carrier protein] + NADP+ <=> 3-Oxohexanoyl-[acp] + NADPH + H+ (R04953, EC 1.1.1.100). Catalysed by 3-oxoacyl-[acyl-carrier protein] reductase: C269_01160, C269_02265, fabG, C269_07480, C269_08545.
(7) (3R)-3-Hydroxyhexanoyl-[acyl-carrier protein] <=> trans-Hex-2-enoyl-[acp]. (3R)-3-Hydroxyhexanoyl-[acyl-carrier protein] <=> trans-Hex-2-enoyl-[acp] + H2O (R04954, EC 4.2.1.59). Catalysed by 3-hydroxyacyl-[acyl-carrier-protein] dehydratase: fabZ, C269_07465, C269_07510.
(8) trans-Hex-2-enoyl-[acp] <=> Hexanoyl-[acp]. Hexanoyl-[acp] + NAD+ <=> trans-Hex-2-enoyl-[acp] + NADH + H+ (R04955, EC 1.3.1.9). Catalysed by enoyl-[acyl-carrier protein] reductase II: C269_07490.
(9) Hexanoyl-[acp] + Malonyl-[acyl-carrier protein] => 3-Oxooctanoyl-[acp]. Hexanoyl-[acp] + Malonyl-[acyl-carrier protein] <=> 3-Oxooctanoyl-[acp] + CO2 + Acyl-carrier protein (R04957, EC 2.3.1.179). Catalysed by 3-oxoacyl-[acyl-carrier-protein] synthase II: C269_07475.
(10) 3-Oxooctanoyl-[acp] <=> (3R)-3-Hydroxyoctanoyl-[acyl-carrier protein]. (3R)-3-Hydroxyoctanoyl-[acyl-carrier protein] + NADP+ <=> 3-Oxooctanoyl-[acp] + NADPH + H+ (R04536, EC 1.1.1.100). Catalysed by 3-oxoacyl-[acyl-carrier protein] reductase: C269_01160, C269_02265, fabG, C269_07480, C269_08545.
(11) (3R)-3-Hydroxyoctanoyl-[acyl-carrier protein] <=> trans-Oct-2-enoyl-[acp]. (3R)-3-Hydroxyoctanoyl-[acyl-carrier protein] <=> trans-Oct-2-enoyl-[acp] + H2O (R04537, EC 4.2.1.59). Catalysed by 3-hydroxyacyl-[acyl-carrier-protein] dehydratase: fabZ, C269_07465, C269_07510.
(12) trans-Oct-2-enoyl-[acp] <=> Octanoyl-[acp]. Octanoyl-[acp] + NAD+ <=> trans-Oct-2-enoyl-[acp] + NADH + H+ (R04958, EC 1.3.1.9). Catalysed by enoyl-[acyl-carrier protein] reductase II: C269_07490.
(13) Octanoyl-[acp] + Malonyl-[acyl-carrier protein] => 3-Oxodecanoyl-[acp]. Octanoyl-[acp] + Malonyl-[acyl-carrier protein] <=> 3-Oxodecanoyl-[acp] + CO2 + Acyl-carrier protein (R04960, EC 2.3.1.179). Catalysed by 3-oxoacyl-[acyl-carrier-protein] synthase II: C269_07475.
(14) 3-Oxodecanoyl-[acp] <=> (3R)-3-Hydroxydecanoyl-[acyl-carrier protein]. (3R)-3-Hydroxydecanoyl-[acyl-carrier protein] + NADP+ <=> 3-Oxodecanoyl-[acp] + NADPH (R04534, EC 1.1.1.100). Catalysed by 3-oxoacyl-[acyl-carrier protein] reductase: C269_01160, C269_02265, fabG, C269_07480, C269_08545.
(15) (3R)-3-Hydroxydecanoyl-[acyl-carrier protein] <=> trans-Dec-2-enoyl-[acp]. (3R)-3-Hydroxydecanoyl-[acyl-carrier protein] <=> trans-Dec-2-enoyl-[acp] + H2O (R04535, EC 4.2.1.59). Catalysed by 3-hydroxyacyl-[acyl-carrier-protein] dehydratase: fabZ, C269_07465, C269_07510.
(16) trans-Dec-2-enoyl-[acp] <=> Decanoyl-[acp]. Decanoyl-[acp] + NAD+ <=> trans-Dec-2-enoyl-[acp] + NADH + H+ (R04961, EC 1.3.1.9). Catalysed by enoyl-[acyl-carrier protein] reductase II: C269_07490.
(17) Decanoyl-[acp] + Malonyl-[acyl-carrier protein] => 3-Oxododecanoyl-[acp]. Decanoyl-[acp] + Malonyl-[acyl-carrier protein] <=> 3-Oxododecanoyl-[acp] + CO2 + Acyl-carrier protein (R04963, EC 2.3.1.179). Catalysed by 3-oxoacyl-[acyl-carrier-protein] synthase II: C269_07475.
(18) 3-Oxododecanoyl-[acp] <=> (3R)-3-Hydroxydodecanoyl-[acyl-carrier protein]. (3R)-3-Hydroxydodecanoyl-[acyl-carrier protein] + NADP+ <=> 3-Oxododecanoyl-[acp] + NADPH + H+ (R04964, EC 1.1.1.100). Catalysed by 3-oxoacyl-[acyl-carrier protein] reductase: C269_01160, C269_02265, fabG, C269_07480, C269_08545.
(19) (3R)-3-Hydroxydodecanoyl-[acyl-carrier protein] <=> trans-Dodec-2-enoyl-[acp]. (3R)-3-Hydroxydodecanoyl-[acyl-carrier protein] <=> trans-Dodec-2-enoyl-[acp] + H2O (R04965, EC 4.2.1.59). Catalysed by 3-hydroxyacyl-[acyl-carrier-protein] dehydratase: fabZ, C269_07465, C269_07510.
(20) trans-Dodec-2-enoyl-[acp] <=> Dodecanoyl-[acyl-carrier protein]. Dodecanoyl-[acyl-carrier protein] + NAD+ <=> trans-Dodec-2-enoyl-[acp] + NADH + H+ (R04724, EC 1.3.1.9). Catalysed by enoyl-[acyl-carrier protein] reductase II: C269_07490.
(21) Dodecanoyl-[acyl-carrier protein] + Malonyl-[acyl-carrier protein] => 3-Oxotetradecanoyl-[acp]. Dodecanoyl-[acyl-carrier protein] + Malonyl-[acyl-carrier protein] <=> 3-Oxotetradecanoyl-[acp] + CO2 + Acyl-carrier protein (R04726, EC 2.3.1.179). Catalysed by 3-oxoacyl-[acyl-carrier-protein] synthase II: C269_07475.
(22) 3-Oxotetradecanoyl-[acp] <=> (3R)-3-Hydroxytetradecanoyl-[acyl-carrier protein]. (3R)-3-Hydroxytetradecanoyl-[acyl-carrier protein] + NADP+ <=> 3-Oxotetradecanoyl-[acp] + NADPH + H+ (R04566, EC 1.1.1.100). Catalysed by 3-oxoacyl-[acyl-carrier protein] reductase: C269_01160, C269_02265, fabG, C269_07480, C269_08545.
(23) (3R)-3-Hydroxytetradecanoyl-[acyl-carrier protein] <=> trans-Tetradec-2-enoyl-[acp]. (3R)-3-Hydroxytetradecanoyl-[acyl-carrier protein] <=> trans-Tetradec-2-enoyl-[acp] + H2O (R04568, EC 4.2.1.59). Catalysed by 3-hydroxyacyl-[acyl-carrier-protein] dehydratase: fabZ, C269_07465, C269_07510.
(24) trans-Tetradec-2-enoyl-[acp] <=> Tetradecanoyl-[acp]. Tetradecanoyl-[acp] + NAD+ <=> trans-Tetradec-2-enoyl-[acp] + NADH + H+ (R04966, EC 1.3.1.9). Catalysed by enoyl-[acyl-carrier protein] reductase II: C269_07490.
(25) Tetradecanoyl-[acp] + Malonyl-[acyl-carrier protein] => 3-Oxohexadecanoyl-[acp]. Tetradecanoyl-[acp] + Malonyl-[acyl-carrier protein] <=> 3-Oxohexadecanoyl-[acp] + CO2 + Acyl-carrier protein (R04968, EC 2.3.1.179). Catalysed by 3-oxoacyl-[acyl-carrier-protein] synthase II: C269_07475.
(26) 3-Oxohexadecanoyl-[acp] <=> (3R)-3-Hydroxypalmitoyl-[acyl-carrier protein]. (3R)-3-Hydroxypalmitoyl-[acyl-carrier protein] + NADP+ <=> 3-Oxohexadecanoyl-[acp] + NADPH + H+ (R04543, EC 1.1.1.100). Catalysed by 3-oxoacyl-[acyl-carrier protein] reductase: C269_01160, C269_02265, fabG, C269_07480, C269_08545.
(27) (3R)-3-Hydroxypalmitoyl-[acyl-carrier protein] <=> trans-Hexadec-2-enoyl-[acp]. (3R)-3-Hydroxypalmitoyl-[acyl-carrier protein] <=> trans-Hexadec-2-enoyl-[acp] + H2O (R04544, EC 4.2.1.59). Catalysed by 3-hydroxyacyl-[acyl-carrier-protein] dehydratase: fabZ, C269_07465, C269_07510.
(28) trans-Hexadec-2-enoyl-[acp] <=> Hexadecanoyl-[acp]. Hexadecanoyl-[acp] + NAD+ <=> trans-Hexadec-2-enoyl-[acp] + NADH + H+ (R04969, EC 1.3.1.9). Catalysed by enoyl-[acyl-carrier protein] reductase II: C269_07490.

Reaction sequence 2 (genes listed for only part of it)
(1) Acetyl-CoA <=> Malonyl-CoA. ATP + Acetyl-CoA + HCO3- <=> ADP + Orthophosphate + Malonyl-CoA (R00742, EC 6.4.1.2). Catalysed by acetyl-CoA carboxylase, biotin carboxylase subunit: C269_07460; acetyl-CoA carboxylase carboxyl transferase subunit alpha: C269_07450; acetyl-CoA carboxylase carboxyl transferase subunit beta: C269_07455; acetyl-CoA carboxylase biotin carboxyl carrier protein: C269_07470.
(2) Malonyl-CoA => Malonyl-[acyl-carrier protein]. Malonyl-CoA + Acyl-carrier protein <=> CoA + Malonyl-[acyl-carrier protein] (R01626, EC 2.3.1.39). Catalysed by [acyl-carrier-protein] S-malonyltransferase: C269_07485.
(3) From the substrate of step 1: Acetyl-CoA => Acetyl-[acyl-carrier protein]. Reaction R01624. No gene is listed for this step.
(4) Acetyl-[acyl-carrier protein] + Malonyl-[acyl-carrier protein] => Acetoacetyl-[acp]. Reaction R04355 (C269_07475), as in step 1 of reaction sequence 1.
- Alternative to steps 3-4: Acetyl-CoA + Malonyl-[acyl-carrier protein] => Acetoacetyl-[acp]. Acetyl-CoA + Malonyl-[acyl-carrier protein] <=> Acetoacetyl-[acp] + CoA + CO2 (R10707, EC 2.3.1.180). Catalysed by 3-oxoacyl-[acyl-carrier-protein] synthase III: C269_07500, C269_07890.

Further reactions
- Hexadecanoic acid => Palmitoyl-CoA. ATP + Hexadecanoic acid + CoA <=> AMP + Palmitoyl-CoA + Diphosphate (R01280, EC 6.2.1.3). Catalysed by long-chain-fatty-acid---CoA ligase: C269_01020.
- Acyl-[acyl-carrier protein] + Malonyl-[acyl-carrier protein] => 3-Oxoacyl-[acyl-carrier protein]. Acyl-[acyl-carrier protein] + Malonyl-[acyl-carrier protein] <=> 3-Oxoacyl-[acyl-carrier protein] + CO2 + Acyl-carrier protein (R02768, EC 2.3.1.179). Catalysed by 3-oxoacyl-[acyl-carrier-protein] synthase II: C269_07475.
- 3-Oxoacyl-[acyl-carrier protein] <=> (3R)-3-Hydroxyacyl-[acyl-carrier protein]. (3R)-3-Hydroxyacyl-[acyl-carrier protein] + NADP+ <=> 3-Oxoacyl-[acyl-carrier protein] + NADPH + H+ (R02767, EC 1.1.1.100). Catalysed by 3-oxoacyl-[acyl-carrier protein] reductase: C269_01160, C269_02265, fabG, C269_07480, C269_08545.
- (3R)-3-Hydroxyacyl-[acyl-carrier protein] <=> trans-2,3-Dehydroacyl-[acyl-carrier protein]. (3R)-3-Hydroxyacyl-[acyl-carrier protein] <=> trans-2,3-Dehydroacyl-[acyl-carrier protein] + H2O (R10208, EC 4.2.1.59). Catalysed by 3-hydroxyacyl-[acyl-carrier-protein] dehydratase: fabZ, C269_07465, C269_07510.
- trans-2,3-Dehydroacyl-[acyl-carrier protein] <=> Acyl-[acyl-carrier protein]. Acyl-[acyl-carrier protein] + NAD+ <=> trans-2,3-Dehydroacyl-[acyl-carrier protein] + NADH + H+ (R01403, EC 1.3.1.9). Catalysed by enoyl-[acyl-carrier protein] reductase II: C269_07490.
- Hexadecanoyl-[acp] + Malonyl-[acyl-carrier protein] => 3-Oxostearoyl-[acp]. Hexadecanoyl-[acp] + Malonyl-[acyl-carrier protein] <=> 3-Oxostearoyl-[acp] + Acyl-carrier protein + CO2 (R07762, EC 2.3.1.179). Catalysed by 3-oxoacyl-[acyl-carrier-protein] synthase II: C269_07475.
- 3-Oxostearoyl-[acp] <=> (3R)-3-Hydroxyoctadecanoyl-[acyl-carrier protein]. 3-Oxostearoyl-[acp] + NADPH + H+ <=> (3R)-3-Hydroxyoctadecanoyl-[acyl-carrier protein] + NADP+ (R07763, EC 1.1.1.100). Catalysed by 3-oxoacyl-[acyl-carrier protein] reductase: C269_01160, C269_02265, fabG, C269_07480, C269_08545.
- (3R)-3-Hydroxyoctadecanoyl-[acyl-carrier protein] <=> (2E)-Octadecenoyl-[acp]. (3R)-3-Hydroxyoctadecanoyl-[acyl-carrier protein] <=> (2E)-Octadecenoyl-[acp] + H2O (R07764, EC 2.3.1.-, 4.2.1.-). Catalysed by 3-hydroxyacyl-[acyl-carrier-protein] dehydratase: fabZ, C269_07465, C269_07510.
- (2E)-Octadecenoyl-[acp] <=> Octadecanoyl-[acyl-carrier protein]. (2E)-Octadecenoyl-[acp] + NADH + H+ <=> Octadecanoyl-[acyl-carrier protein] + NAD+ (R07765, EC 1.3.1.9). Catalysed by enoyl-[acyl-carrier protein] reductase II: C269_07490.
- Long-chain fatty acid => Long-chain acyl-CoA. ATP + Long-chain fatty acid + CoA <=> AMP + Diphosphate + Long-chain acyl-CoA (R00390, EC 6.2.1.3). Catalysed by long-chain-fatty-acid---CoA ligase: C269_01020.

Other genes on the map
- C269_01135: hypothetical protein [K02078]
- C269_06770: acyl carrier protein [K02078]
- C269_07495: acyl carrier protein [K02078]

This pathway is Fatty acid biosynthesis - Leuconostoc gelidum JB7.
KEGG pathway lge00061
Class: Metabolism > Lipid metabolism

Modules complete in this genome
- beta-Oxidation, acyl-CoA synthesis (M00086)
- Fatty acid biosynthesis, initiation (M00082)
- Fatty acid biosynthesis, elongation (M00083)
